Organism: Dimargaris cristalligena. Proteins placed by automatic annotation (unreviewed entries).

Sub-pathway: L-cysteine from L-homocysteine and L-serine
Step 1 of 2: cystathionine beta-synthase (EC 4.2.1.22). Genes: BJ085DRAFT_36686 (A0A4P9ZZS3)
  L-homocysteine + L-serine = L,L-cystathionine + H2O [RHEA:10112]

Pathway: L-cysteine biosynthesis (amino-acid biosynthesis) in Dimargaris cristalligena.
